MAPK signaling pathway - Etheostoma cragini (Arkansas darter)
KEGG pathway ecra04010
Organism: Etheostoma cragini (Arkansas darter) (Eukaryotes > Animals > Fishes > other Teleostei)
Derived from the reference map by orthology, which does not show that the pathway is active here.
Class: Environmental Information Processing > Signal transduction

The mitogen-activated protein kinase (MAPK) cascade is a highly conserved module that is involved in various cellular functions, including cell proliferation, differentiation and migration. Mammals express at least four distinctly regulated groups of MAPKs, extracellular signal-related kinases (ERK)-1/2, Jun amino-terminal kinases (JNK1/2/3), p38 proteins (p38alpha/beta/gamma/delta) and ERK5, that are activated by specific MAPKKs: MEK1/2 for ERK1/2, MKK3/6 for the p38, MKK4/7 (JNKK1/2) for the JNKs, and MEK5 for ERK5. Each MAPKK, however, can be activated by more than one MAPKKK, increasing the complexity and diversity of MAPK signalling. Presumably each MAPKKK confers responsiveness to distinct stimuli. For example, activation of ERK1/2 by growth factors depends on the MAPKKK c-Raf, but other MAPKKKs may activate ERK1/2 in response to pro-inflammatory stimuli.

## Interactions and regulation (reference wiring, genes placed by orthology)
* Key: -> activation, -| inhibition, => induced expression, =| repressed expression, --- binding, -+- dissociation, ..> indirect effect, -/- lost interaction, ... state change.
* 3',5'-Cyclic AMP -> rapgef2; prkacba group (prkacba, prkacbb, prkacaa, prkacab)
* rapgef2 -> hrasb group (hrasb, kras, rras2, rras, zgc:55558, si:ch73-116o1.2)
* hrasb group -> braf; raf1a; araf
* araf -> map2k1; map2k2a/map2k2b (phosphorylation)
* map2k2a/map2k2b phosphorylates mapk1/mapk3
* mapk1/mapk3 --- lamtor3
* mapk1/mapk3 phosphorylates mapta, stmn1b/117956257 [STMN1], pla2g4ab/117957742 [PLA2G4]/117960725 [PLA2G4], mknk1/mknk2b, rps6ka1 group (rps6ka1, rps6kal, 117937627 [RPS6KA], 117946217 [RPS6KA]), elk4 and the complex of myca/117953951 [MYC] + max/117935588 [MAX]
* lamtor3 --- map2k1; map2k2a/map2k2b
* map2k1 phosphorylates mapk1/mapk3
* rps6ka1 group phosphorylates atf4a
* mknk1/mknk2b phosphorylates atf4a
* raf1a phosphorylates map2k1 and map2k2a/map2k2b
* braf phosphorylates map2k1 and map2k2a/map2k2b
* prkacba group phosphorylates 117943332 [RAP1A]/117947038 [RAP1A]
* 117943332 [RAP1A]/117947038 [RAP1A] -> braf
* Diacylglycerol -> prkcaa group (prkcaa, prkcg, si:ch73-374l24.1, 117954179 [PRKCB], 117957402 [PRKCB]); prkacba group
* prkcaa group phosphorylates hrasb group and raf1a
* cacna1aa group (cacna1aa, cacna1ab, cacna1ba, cacna1bb, cacna1c, cacna1da, cacna1db, cacna1ea, cacna1eb, cacna1fa, cacna1g, cacna1ia, cacna1sb, cacna2d1a, cacna2d2a, cacna2d3, cacna2d3a, cacna2d4a, cacnb1, cacnb2a, cacnb3b, cacnb4a, cacng1b, cacng2a, cacng3a, cacng3b, cacng5b, cacng6b, cacng7b, cacng7a, cacng8b, 117950367 [CACNA1H], 117958546 [CACNA1H], 117952270 [CACNA1I], 117942791 [CACNA1S], 117948720 [CACNA2D1], 117943519 [CACNA2D2], 117947945 [CACNB3], 117939616 [CACNB4], 117960532 [CACNG1], 117952531 [CACNG2], 117958598 [CACNG4], 117960522 [CACNG4], 117937316 [CACNG5], 117957127 [CACNG6], 117957065 [CACNG8]) is linked to rasgrf1 group (rasgrf1, rasgrf2b, rasgrf2a, 117934534 [RASGRF1]) and rasgrp4 group (rasgrp4, rasgrp3, 117935395 [RASGRP1], 117935227 [RASGRP2]) via Calcium cation
* rasgrp4 group -> hrasb group
* rasgrf1 group -> hrasb group
* egf group (egf, tgfa, fgf2, fgf8b, fgf17, fgf10b, fgf5, fgf3, fgf4, fgf7, fgf22, fgf18a, fgf16, fgf24, fgf20b, fgf9, fgf10a, fgf8a, fgf19, fgf21, fgf23, ngfb, ngfa, bdnf, ntf3, insb, igf1, igf2b, pdgfab, pdgfba, pdgfd, pdgfc, kitlga, vegfaa, vegfba, vegfab, pgfb, pgfa, vegfd, vegfc, hgfa, hgfb, angpt4, angpt1, angpt2b, angpt2a, efna2a, efna5b, efna1b, efna3b, efna1a, efna3a, gdnfa, 117945333 [EREG], 117951719 [FGF1], 117955760 [FGF1], 117938987 [FGF], 117948458 [FGF], 117951787 [FGF], 117952169 [FGF], 117948453 [FGF23], 117961247 [PDGFA], 117938398 [KITLG], 117939671 [VEGFC_D], si:dkey-246i14.3, 117959283 [EFNA], 117944381 [GDNF], 117954732 [NRTN], 117934600 [PSPN]) -> egfra group (egfra, erbb2, erbb3a, erbb3b, fgfr1a, fgfr2, fgfr3, fgfr4, ngfrb, nradd, ngfra, ntrk1, ntrk2a, ntrk2b, insrb, insra, igf1rb, igf1ra, pdgfra, pdgfrb, csf1ra, csf1rb, kitb, kita, flt3, flt1, kdrl, flt4, kdr, met, epha2a, epha2b, ret, 117939396 [ERBB4], 117952536 [ERBB4], si:ch211-167j9.5)
* gna12a/gng12a/117957409 [GNG12] -> rasa2
* rasa2 -| hrasb group
* sos2/117939769 [SOS] --- grb2b
* sos2/117939769 [SOS] -> hrasb group
* grb2b --- egfra group
* nf1a -| hrasb group
* 117945189 [RASA1] -| hrasb group
* ptpn5/dusp3a/117957718 [DUSP3] -| mapk1/mapk3 (dephosphorylation)
* dusp1 group (dusp1, dusp7, dusp2, dusp8a, dusp4, dusp5, dusp6, dusp10, 117940383 [DUSP2S], 117948014 [DUSP2S], si:ch211-195b15.8) -| mapk1/mapk3 (dephosphorylation)
* hspa1b group (hspa1b, hspa8, 117946926 [HSPA1_6_8], 117958074 [HSPA1_6_8], 117958251 [HSPA1_6_8]) -| mapk8b group (mapk8b, mapk9, mapk10, mapk8a)
* mapk8b group --- mapk8ip3; crk/crkl/117955511 [CRK]
* mapk8b group phosphorylates jun group (jun, june, fosaa, 117953876 [JUN], 117961110 [FOS], 117961111 [FOS]), 117950314 [JUND]/117953659 [JUND] and tp53
* mapk8b group -| nfatc1/117946387 [NFATC1]; nfatc3a/117949714 [NFATC3] (phosphorylation)
* ppp3cca group (ppp3cca, ppp3cb, ppp3r1a, 117955523 [PPP3C], 117962077 [PPP3C], 117940971 [PPP3R]) dephosphorylates nfatc1/117946387 [NFATC1] and nfatc3a/117949714 [NFATC3]
* the complex of srfb + elk4 => fosaa/117961110 [FOS]/117961111 [FOS]
* srfb --- elk4
* cdc42 group (cdc42, cdc42l, rac2, rac3b, 117937041 [RAC1], 117958741 [RAC1], 117947828 [CDC42], 117957009 [CDC42]) -> pak2b/117935857 [PAK2]
* pak2b/117935857 [PAK2] phosphorylates map3k2/map3k22/map3k3
* map3k9/map3k10/map3k21 phosphorylates map2k7
* map2k7 --- mapk8ip3
* map2k7 phosphorylates mapk8b group
* map3k8 phosphorylates map3k14b/map3k14a, ikbkb group (ikbkb, ikbkg, 117936511 [IKBKA], 117960217 [IKBKA]), map2k1 and map2k2a/map2k2b
* ikbkb group ..> rela
* map3k14b/map3k14a ..> rela
* map3k14b/map3k14a phosphorylates ikbkb group
* ppm1aa/ppm1na/ppm1nb -| map2k6/117958358 [MAP2K6]; map2k7; map2k4b/map2k4a (dephosphorylation)
* map2k4b/map2k4a --- mapk8ip3; crk/crkl/117955511 [CRK]; flna; arrb2b
* map2k4b/map2k4a phosphorylates mapk8b group
* map2k6/117958358 [MAP2K6] phosphorylates mapk12b group (mapk12b, mapk11, mapk14b, mapk14a, mapk13, mapk12a, zgc:171775)
* mapk12b group phosphorylates atf2, tp53, elk4, ddit3, max/117935588 [MAX], mef2cb, mapkapk5, mapkapk2a group (mapkapk2a, mapkapk3, 117947996 [MAPKAPK2], 117944034 [MAPKAPK3]), rps6ka5/rps6ka4 and cdc25b
* rps6ka5/rps6ka4 phosphorylates atf4a
* mapkapk2a group phosphorylates hspb1/117959332 [HSPB1] and atf4a
* mapkapk5 phosphorylates hspb1/117959332 [HSPB1]
* mapk8ip1b/mapk8ip1a/mapk8ip2 --- mapk8b group; map2k7; 117934752 [MAP3K11]
* 117934752 [MAP3K11] --- mapk8ip3
* 117934752 [MAP3K11] phosphorylates map2k7
* dusp7 group (dusp7, dusp2, dusp8a, dusp4, dusp5, dusp10, 117940383 [DUSP2S], 117948014 [DUSP2S], si:ch211-195b15.8) -| mapk8b group; mapk12b group (dephosphorylation)
* mecom -| mapk8b group
* 117957260 [TNF] -> tnfrsf1a/si:ch211-112c15.8
* tnfrsf1a/si:ch211-112c15.8 is linked to tradd (relation type not given)
* tradd -> traf2b/117945290 [TRAF2]/117959390 [TRAF2]
* tradd -> casp3a/117951380 [CASP3] (indirect effect)
* casp3a/117951380 [CASP3] -> stk3/117944109 [STK4]; pak2b/117935857 [PAK2]
* traf2b/117945290 [TRAF2]/117959390 [TRAF2] -> map4k2; map3k5/si:ch211-1i11.3; tab1
* tab1 -> map3k7/117935477 [MAP3K7]
* map3k7/117935477 [MAP3K7] phosphorylates map3k14b/map3k14a, ikbkb group, map2k6/117958358 [MAP2K6] and nlk2
* map3k5/si:ch211-1i11.3 phosphorylates map2k6/117958358 [MAP2K6]
* 117944585 [IL1B] -> 117952382 [IL1R1]
* 117952382 [IL1R1] -> myd88
* myd88 -> irak4
* irak4 -> traf6 (indirect effect)
* traf6 --- tab1
* faslg/cd40lg -> 117960374 [TNFRSF6]
* 117960374 [TNFRSF6] -> daxx
* daxx -> map3k5/si:ch211-1i11.3
* tgfb1a group (tgfb1a, tgfb2, tgfb5, tgfb3, 117961404 [TGFB3]) -> tgfbr1b group (tgfbr1b, 117939789 [TGFBR2], 117946465 [TGFBR2], 117956907 [TGFBR2], 117943491 [TGFBR1])
* tgfbr1b group -> daxx
* map3k12/map3k13/117943579 [MAP3K12] phosphorylates map2k7
* map3k20a/117953717 [ZAK] phosphorylates map2k7
* akt3b group (akt3b, akt1, akt2, akt3a, 117955971 [AKT]) -| map3k5/si:ch211-1i11.3; map2k4b/map2k4a (phosphorylation)
* ptpn5/dusp3a/117957718 [DUSP3] -| mapk8b group; mapk12b group (dephosphorylation)
* gadd45bb group (gadd45bb, gadd45ga, gadd45ab, gadd45aa) -> map3k4
* map3k4 -> map2k6/117958358 [MAP2K6] (phosphorylation)
* tab2 --- traf6
* tab2 -> map3k7/117935477 [MAP3K7]
* ecsit --- traf6
* taok2b group (taok2b, taok1a, taok3a, taok3b, 117955700 [TAO], 117958075 [TAO]) -> map2k6/117958358 [MAP2K6] (phosphorylation)
* ppm1bb/ppm1ba -| map3k7/117935477 [MAP3K7] (dephosphorylation)
* ppp5c -| map3k5/si:ch211-1i11.3 (dephosphorylation)
* map2k5 phosphorylates mapk7
* mapk7 phosphorylates nr4a1/117943407 [NR4A1]

## Genes
* 117934534: Ras-specific guanine nucleotide-releasing factor 1 [K04349]
* 117934600: persephin [K25416]
* akt3b (117934639): RAC-gamma serine/threonine-protein kinase [K04456; EC 2.7.11.1]
* 117934752: mitogen-activated protein kinase kinase kinase 11 [K04419; EC 2.7.11.25]
* map4k2 (117934757): mitogen-activated protein kinase kinase kinase kinase 2 isoform X1 [K04414; EC 2.7.11.1]
* rela (117934772): transcription factor p65 isoform X1 [K04735]
* ecsit (117934794): evolutionarily conserved signaling intermediate in Toll pathway, mitochondrial isoform X1 [K04405]
* arrb2b (117934796): arrestin, beta 2b [K04439]
* 117935227: RAS guanyl-releasing protein 2 [K12361]
* 117935395: RAS guanyl-releasing protein 1 [K04350]
* sos2 (117935404): son of sevenless homolog 2 isoform X1 [K03099]
* map3k9 (117935405): mitogen-activated protein kinase kinase kinase 9 [K04417; EC 2.7.11.25]
* 117935477: mitogen-activated protein kinase kinase kinase 7-like [K04427; EC 2.7.11.25]
* lamtor3 (117935506): ragulator complex protein LAMTOR3 [K04370]
* efna2a (117935549): ephrin-A2 [K05462]
* 117935588: protein max-like isoform X1 [K04453]
* tgfb3 (117935617): transforming growth factor beta-3 proprotein [K13377]
* pgfb (117935621): placenta growth factor [K16859]
* rps6ka5 (117935846): ribosomal protein S6 kinase alpha-5 [K04445; EC 2.7.11.1]
* 117935857: serine/threonine-protein kinase PAK 2-like [K04410; EC 2.7.11.1]
* fgfr3 (117935936): fibroblast growth factor receptor 3 isoform X1 [K05094; EC 2.7.10.1]
* ppm1aa (117936058): protein phosphatase 1A isoform X1 [K04457; EC 3.1.3.16]
* fosaa (117936115): proto-oncogene c-Fos isoform X1 [K04379]
* gadd45bb (117936160): growth arrest and DNA-damage-inducible, beta b [K04402]
* cdc25b (117936248): M-phase inducer phosphatase 2 [K05866; EC 3.1.3.48]
* akt1 (117936379): RAC-alpha serine/threonine-protein kinase [K04456; EC 2.7.11.1]
* rps6ka1 (117936384): ribosomal protein S6 kinase alpha-1 isoform X1 [K04373; EC 2.7.11.1]
* ppm1bb (117936443): protein phosphatase 1bb isoform X1 [K04461; EC 3.1.3.16]
* 117936511: inhibitor of nuclear factor kappa-B kinase subunit alpha-like [K04467; EC 2.7.11.10]
* mapta (117936513): microtubule-associated protein tau isoform X1 [K04380]
* kitb (117936515): KIT proto-oncogene, receptor tyrosine kinase b [K05091; EC 2.7.10.1]
* map2k4b (117936603): dual specificity mitogen-activated protein kinase kinase 4b isoform X1 [K04430; EC 2.7.12.2]
* mapk8b (117936667): mitogen-activated protein kinase 8 isoform X1 [K04440; EC 2.7.11.24]
* rac3b (117936772): ras-related C3 botulinum toxin substrate 3b [K07861]
* dusp3a (117936902): dual specificity protein phosphatase 3 [K17614; EC 3.1.3.16, 3.1.3.48]
* map2k6 (117936952): dual specificity mitogen-activated protein kinase kinase 6 isoform X1 [K04433; EC 2.7.12.2]
* fgf21 (117937000): fibroblast growth factor 21 [K22429]
* map3k14b (117937009): uncharacterized protein LOC117937009 [K04466; EC 2.7.11.25]
* 117937041: Ras-related C3 botulinum toxin substrate 1 [K04392]
* erbb2 (117937271): receptor tyrosine-protein kinase erbB-2 isoform X1 [K05083; EC 2.7.10.1]
* mapk7 (117937273): mitogen-activated protein kinase 7 [K04464; EC 2.7.11.24]
* taok2b (117937274): serine/threonine-protein kinase TAO2 isoform X1 [K04429; EC 2.7.11.1]
* prkcaa (117937306): protein kinase C, alpha, a isoform X1 [K02677; EC 2.7.11.13]
* ngfrb (117937308): nerve growth factor receptor b [K02583]
* 117937316: voltage-dependent calcium channel gamma-5 [K04870]
* cacna1g (117937375): voltage-dependent T-type calcium channel subunit alpha-1G isoform X1 [K04854]
* map3k22 (117937594): mitogen-activated protein kinase kinase kinase 22 [K04421; EC 2.7.11.25]
* myd88 (117937605): myeloid differentiation primary response protein MyD88 [K04729]
* 117937627: ribosomal protein S6 kinase alpha-3 isoform X1 [K04373; EC 2.7.11.1]
* cacnb2a (117937674): voltage-dependent L-type calcium channel subunit beta-2a isoform X1 [K04863]
* fgf8b (117937676): fibroblast growth factor 8b [K04358]
* map3k8 (117937733): mitogen-activated protein kinase kinase kinase 8 isoform X1 [K04415; EC 2.7.11.25]
* tgfbr1b (117937762): TGF-beta receptor type-1b [K04674; EC 2.7.11.30]
* myca (117938040): transcriptional regulator Myc-A isoform X1 [K04377]
* flt1 (117938210): vascular endothelial growth factor receptor 1 isoform X1 [K05096; EC 2.7.10.1]
* flt3 (117938211): receptor-type tyrosine-protein kinase FLT3 isoform X1 [K05092; EC 2.7.10.1]
* 117938398: KIT ligand [K05461]
* braf (117938524): serine/threonine-protein kinase B-raf isoform X1 [K04365; EC 2.7.11.1]
* cacna2d4a (117938615): voltage-dependent calcium channel subunit alpha-2/delta-4 isoform X1 [K04861]
* ntf3 (117938646): neurotrophin-3 [K04356]
* cacna2d1a (117938675): voltage-dependent calcium channel subunit alpha-2/delta-1a isoform X1 [K04858]
* mapk12b (117938704): mitogen-activated protein kinase 12b [K04441; EC 2.7.11.24]
* igf1 (117938750): insulin-like growth factor I [K05459]
* fgf23 (117938770): fibroblast growth factor 23 [K22428]
* cacna1c (117938808): voltage-dependent L-type calcium channel subunit alpha-1C isoform X1 [K04850]
* mapk11 (117938858): mitogen-activated protein kinase 11 isoform X1 [K04441; EC 2.7.11.24]
* hgfa (117938959): hepatocyte growth factor a isoform X1 [K05460]
* 117938987: fibroblast growth factor [K04358]
* 117939200: mitogen-activated protein kinase kinase kinase kinase 4-like isoform X1 [K04407; EC 2.7.11.1]
* 117939396: receptor tyrosine-protein kinase erbB-4-like isoform X1 [K05085; EC 2.7.10.1]
* map3k2 (117939603): mitogen-activated protein kinase kinase kinase 2 [K04420; EC 2.7.11.25]
* 117939616: voltage-dependent calcium channel beta-4 [K04865]
* 117939671: vascular endothelial growth factor C/D [K05449]
* 117939769: son of sevenless [K03099]
* 117939789: TGF-beta receptor type-2-like [K04388; EC 2.7.11.30]
* 117940383: dual specificity protein phosphatase 16-like [K04459; EC 3.1.3.16, 3.1.3.48]
* mecom (117940932): MDS1 and EVI1 complex locus protein EVI1-A isoform X1 [K04462; EC 2.1.1.367]
* 117940971: calcineurin subunit B type 1-like [K06268]
* taok1a (117941648): serine/threonine-protein kinase TAO1 isoform X1 [K04429; EC 2.7.11.1]
* crk (117941715): adapter molecule crk [K04438]
* map3k10 (117941825): mitogen-activated protein kinase kinase kinase 10 [K04418; EC 2.7.11.25]
* nf1a (117941828): neurofibromin isoform X1 [K08052]
* nlk2 (117941829): serine/threonine-protein kinase NLK isoform X1 [K04468; EC 2.7.11.24]
* akt2 (117941951): RAC-beta serine/threonine-protein kinase [K04456; EC 2.7.11.1]
* rasgrp4 (117941957): RAS guanyl-releasing protein 4 isoform X1 [K04350]
* tgfb1a (117941999): transforming growth factor, beta 1a [K13375]
* ppp5c (117942123): serine/threonine-protein phosphatase 5 isoform X1 [K04460; EC 3.1.3.16]
* pdgfd (117942180): platelet-derived growth factor D isoform X1 [K05450]
* ppm1na (117942189): protein phosphatase, Mg2+/Mn2+ dependent, 1Na (putative) [K04457; EC 3.1.3.16]
* rasa2 (117942365): ras GTPase-activating protein 2 [K08053]
* si:ch211-167j9.5 (117942512): tyrosine kinase receptor Cad96Ca [K05093; EC 2.7.10.1]
* cacna1da (117942646): calcium channel, voltage-dependent, L type, alpha 1D subunit, a isoform X1 [K04851]
* mapkapk3 (117942755): MAP kinase-activated protein kinase 3 [K04444; EC 2.7.11.1]
* 117942791: voltage-dependent calcium channel L type alpha-1S [K04857]
* elk4 (117942820): ETS domain-containing protein Elk-4 [K04376]
* cacna2d2a (117942962): voltage-dependent calcium channel subunit alpha-2/delta-2a isoform X1 [K04859]
* epha2a (117942965): ephrin type-A receptor 2a [K05103; EC 2.7.10.1]
* dusp7 (117943039): dual specificity protein phosphatase 7 [K04459; EC 3.1.3.16, 3.1.3.48]
* 117943332: Ras-related protein Rap-1A [K04353]
* cdc42 (117943341): cell division control protein 42 homolog [K04393]
* 117943407: probable nuclear hormone receptor HR38 [K04465]
* 117943491: butyrophilin subfamily 2 member A1-like [K04674; EC 2.7.11.30]
* 117943519: voltage-dependent calcium channel alpha-2/delta-2 [K04859]
* mapkapk2a (117943571): MAP kinase-activated protein kinase 2 [K04443; EC 2.7.11.1]
* 117943579: mitogen-activated protein kinase kinase kinase 12-like [K04423; EC 2.7.11.25]
* tgfa (117943608): protransforming growth factor alpha [K08774]
* mapk14b (117943738): mitogen-activated protein kinase 14B isoform X1 [K04441; EC 2.7.11.24]
* angpt4 (117943765): angiopoietin-4 [K05465]
* cacna2d3 (117943844): voltage-dependent calcium channel subunit alpha-2/delta-3 isoform X1 [K04860]
* ngfb (117943932): nerve growth factor [K02582]
* ddit3 (117943942): DNA damage-inducible transcript 3 protein [K04452]
* 117944034: MAP kinase-activated protein kinase 2-like [K04444; EC 2.7.11.1]
* erbb3a (117944075): receptor tyrosine-protein kinase erbB-3a isoform X1 [K05084; EC 2.7.10.1]
* 117944109: serine/threonine-protein kinase 4-like [K04411]
* mapkapk5 (117944296): MAP kinase-activated protein kinase 5 [K04442; EC 2.7.11.1]
* ntrk2a (117944365): neurotrophic tyrosine kinase, receptor, type 2a isoform X1 [K04360; EC 2.7.10.1]
* 117944381: glial cell derived neurotrophic factor [K05452]
* fgfr1a (117944490): fibroblast growth factor receptor 1-A isoform X1 [K04362; EC 2.7.10.1]
* mapk1 (117944578): mitogen-activated protein kinase 1 [K04371; EC 2.7.11.24]
* 117944585: interleukin 1 beta [K04519]
* taok3a (117944606): serine/threonine-protein kinase TAO3 [K04429; EC 2.7.11.1]
* cacna1ba (117944726): calcium channel, voltage-dependent, N type, alpha 1B subunit, a isoform X1 [K04849]
* fgf17 (117944737): fibroblast growth factor 17 [K04358]
* rasgrf2b (117944754): ras-specific guanine nucleotide-releasing factor 2 isoform X1 [K12326]
* ppp3cca (117944773): protein phosphatase 3, catalytic subunit, gamma isozyme, a isoform X1 [K04348; EC 3.1.3.16]
* araf (117944848): serine/threonine-protein kinase A-Raf [K08845; EC 2.7.11.1]
* fgf10b (117944920): fibroblast growth factor 10b [K04358]
* gadd45ga (117945120): growth arrest and DNA-damage-inducible, gamma a [K04402]
* dusp2 (117945157): dual specificity protein phosphatase 2 [K04459; EC 3.1.3.16, 3.1.3.48]
* efna5b (117945168): ephrin-A5b isoform X1 [K05462]
* 117945189: Ras GTPase-activating protein 1 [K04352]
* mef2cb (117945210): myocyte enhancer factor 2cb isoform X1 [K04454]
* 117945290: TNF receptor-associated factor 2-like isoform X1 [K03173; EC 2.3.2.27]
* 117945333: epiregulin [K09784]
* fgf5 (117945439): fibroblast growth factor 5 [K04358]
* ikbkb (117945478): inhibitor of nuclear factor kappa-B kinase subunit beta [K07209; EC 2.7.11.10]
* fgf3 (117945553): fibroblast growth factor 3 [K04358]
* ntrk1 (117945668): high affinity nerve growth factor receptor isoform X1 [K03176; EC 2.7.10.1]
* igf1rb (117945857): insulin-like growth factor 1b receptor isoform X1 [K05087; EC 2.7.10.1]
* mapk8ip1b (117945896): C-Jun-amino-terminal kinase-interacting protein 1 isoform X1 [K04434]
* tgfb2 (117946043): transforming growth factor beta-2 proprotein [K13376]
* si:ch211-1i11.3 (117946066): mitogen-activated protein kinase kinase kinase 5 [K04426; EC 2.7.11.25]
* prkcg (117946209): protein kinase C gamma type [K19663; EC 2.7.11.13]
* 117946217: ribosomal protein S6 kinase alpha-2-like isoform X1 [K04373; EC 2.7.11.1]
* cacng8b (117946250): voltage-dependent calcium channel gamma-4 subunit [K04873]
* tnfrsf1a (117946254): tumor necrosis factor receptor superfamily member 1A isoform X1 [K03158]
* cacng7b (117946266): voltage-dependent calcium channel gamma-7 subunit [K04872]
* cacng6b (117946280): voltage-dependent calcium channel gamma-6 subunit [K04871]
* cdc42l (117946299): cell division cycle 42, like [K04393]
* vegfaa (117946336): vascular endothelial growth factor A-A isoform X1 [K05448]
* 117946387: nuclear factor of activated T-cells, cytoplasmic 1-like isoform X1 [K04446]
* 117946465: TGF-beta receptor type-2-like [K04388; EC 2.7.11.30]
* nradd (117946570): death domain-containing membrane protein NRADD [K02583]
* efna1b (117946738): ephrin-A1b [K05462]
* efna3b (117946739): ephrin-A3b [K05462]
* si:dkey-246i14.3 (117946744): ephrin-A4 [K05462]
* vegfd (117946828): vascular endothelial growth factor D [K05449]
* 117946926: LOW QUALITY PROTEIN: heat shock cognate 70 kDa protein-like [K03283]
* stmn1b (117946941): stathmin 1b [K04381]
* cacna1fa (117947003): voltage-dependent L-type calcium channel subunit alpha-1D [K04853]
* 117947038: Ras-related protein Rap-1A [K04353]
* ikbkg (117947160): NF-kappa-B essential modulator isoform X1 [K07210]
* mapk14a (117947167): mitogen-activated protein kinase 14A isoform X1 [K04441; EC 2.7.11.24]
* flna (117947170): filamin-A isoform X1 [K04437]
* zgc:171775 (117947245): STKc_p38 domain-containing protein [K04441; EC 2.7.11.24]
* raf1a (117947286): raf-1 proto-oncogene, serine/threonine kinase a isoform X1 [K04366; EC 2.7.11.1]
* si:ch211-112c15.8 (117947296): tumor necrosis factor receptor superfamily member 1A [K03158]
* epha2b (117947532): ephrin type-A receptor 2 isoform X1 [K05103; EC 2.7.10.1]
* ngfa (117947652): neurotrophin-7 [K02582]
* hspa1b (117947674): heat shock 70 kDa protein 1B [K03283]
* nr4a1 (117947683): nuclear receptor subfamily 4 group A member 1 isoform X1 [K04465]
* cacna1db (117947687): voltage-dependent L-type calcium channel subunit alpha-1D isoform X1 [K04851]
* cacna1sb (117947748): calcium channel, voltage-dependent, L type, alpha 1S subunit, b [K04857]
* erbb3b (117947750): receptor tyrosine-protein kinase erbB-3b [K05084; EC 2.7.10.1]
* cacnb3b (117947783): voltage-dependent L-type calcium channel subunit beta-4 isoform X1 [K04864]
* bdnf (117947818): brain-derived neurotrophic factor isoform X1 [K04355]
* 117947828: cell division control protein 42 [K04393]
* 117947945: voltage-dependent calcium channel beta-3 [K04864]
* fgf4 (117947975): fibroblast growth factor 4 [K04358]
* 117947996: MAP kinase-activated protein kinase 2-like isoform X1 [K04443; EC 2.7.11.1]
* mapk13 (117947999): mitogen-activated protein kinase 13 [K04441; EC 2.7.11.24]
* 117948014: dual specificity protein phosphatase 7-like [K04459; EC 3.1.3.16, 3.1.3.48]
* map3k12 (117948021): mitogen-activated protein kinase kinase kinase 12 isoform X1 [K04423; EC 2.7.11.25]
* fgf7 (117948068): fibroblast growth factor 7 [K04358]
* map2k5 (117948151): dual specificity mitogen-activated protein kinase kinase 5 [K04463; EC 2.7.12.2]
* cacna2d3a (117948210): voltage-dependent calcium channel subunit alpha-2/delta-3 isoform X1 [K04860]
* nfatc3a (117948259): nuclear factor of activated T-cells, cytoplasmic 3 [K17333]
* traf6 (117948342): TNF receptor-associated factor 6 isoform X1 [K03175; EC 2.3.2.27]
* 117948453: fibroblast growth factor 23 [K22428]
* 117948458: fibroblast growth factor [K04358]
* rasgrf1 (117948555): ras-specific guanine nucleotide-releasing factor 1 isoform X1 [K04349]
* mapk8ip1a (117948612): C-Jun-amino-terminal kinase-interacting protein 1a isoform X1 [K04434]
* mapk12a (117948650): mitogen-activated protein kinase 12 [K04441; EC 2.7.11.24]
* fgf19 (117948667): fibroblast growth factor 19 [K22603]
* kras (117948705): GTPase KRas isoform X1 [K07827]
* 117948720: voltage-dependent calcium channel alpha-2/delta-1 [K04858]
* hgfb (117948721): hepatocyte growth factor [K05460]
* dusp8a (117948849): dual specificity protein phosphatase 8a isoform X1 [K04459; EC 3.1.3.16, 3.1.3.48]
* igf1ra (117948865): insulin-like growth factor 1a receptor isoform X1 [K05087; EC 2.7.10.1]
* igf2b (117948913): insulin-like growth factor 2b [K13769]
* met (117949070): hepatocyte growth factor receptor isoform X1 [K05099; EC 2.7.10.1]
* hrasb (117949110): HRas proto-oncogene, GTPase b [K02833]
* kitlga (117949116): kit ligand a [K05461]
* dusp6 (117949164): dual specificity protein phosphatase 6 [K21946; EC 3.1.3.16, 3.1.3.48]
* ptpn5 (117949248): tyrosine-protein phosphatase non-receptor type 5 [K18018; EC 3.1.3.48]
* map2k1 (117949315): dual specificity mitogen-activated protein kinase kinase 1 [K04368; EC 2.7.12.2]
* irak4 (117949437): interleukin-1 receptor-associated kinase 4 isoform X1 [K04733; EC 2.7.11.1]
* mapk8ip2 (117949545): C-Jun-amino-terminal kinase-interacting protein 2 isoform X1 [K04435]
* 117949714: nuclear factor of activated T-cells, cytoplasmic 3-like [K17333]
* jun (117949980): transcription factor AP-1 [K04448]
* faslg (117949987): tumor necrosis factor ligand superfamily member 6 [K04389]
* cacna1ea (117950134): voltage-dependent calcium channel R type alpha-1E [K04852]
* pdgfra (117950139): platelet-derived growth factor receptor alpha [K04363; EC 2.7.10.1]
* kdr (117950140): vascular endothelial growth factor receptor 2 isoform X1 [K05098; EC 2.7.10.1]
* kita (117950146): mast/stem cell growth factor receptor kita isoform X1 [K05091; EC 2.7.10.1]
* pak2b (117950156): serine/threonine-protein kinase PAK 2b [K04410; EC 2.7.11.1]
* map2k2a (117950204): dual specificity mitogen-activated protein kinase kinase 2a [K04369; EC 2.7.12.2]
* 117950314: transcription factor jun-D-like [K04449]
* 117950367: voltage-dependent calcium channel T type alpha-1H [K04855]
* mknk1 (117950609): MAP kinase-interacting serine/threonine-protein kinase 1 [K04372; EC 2.7.11.1]
* insrb (117950623): insulin receptor b isoform X1 [K04527; EC 2.7.10.1]
* prkacba (117950657): protein kinase, cAMP-dependent, catalytic, beta a isoform X1 [K04345; EC 2.7.11.11]
* gadd45ab (117950933): growth arrest and DNA-damage-inducible, alpha, b [K04402]
* fgf22 (117950965): fibroblast growth factor 22 [K04358]
* mknk2b (117950979): MAP kinase-interacting serine/threonine-protein kinase 2b [K04372; EC 2.7.11.1]
* pla2g4ab (117951142): cytosolic phospholipase A2 [K16342; EC 3.1.1.4]
* fgf18a (117951205): fibroblast growth factor 18a isoform X1 [K04358]
* pdgfrb (117951210): platelet-derived growth factor receptor beta [K05089; EC 2.7.10.1]
* csf1ra (117951211): macrophage colony-stimulating factor 1 receptor isoform X1 [K05090; EC 2.7.10.1]
* tradd (117951222): tumor necrosis factor receptor type 1-associated DEATH domain protein [K03171]
* rapgef2 (117951280): rap guanine nucleotide exchange factor 2 isoform X1 [K08018]
* fgf2 (117951309): fibroblast growth factor 2 isoform X1 [K18497]
* 117951380: caspase-3-like isoform X1 [K02187; EC 3.4.22.56]
* si:zfos-2326c3.2 (117951421): mitogen-activated protein kinase kinase kinase kinase 4 isoform X1 [K04407; EC 2.7.11.1]
* flt4 (117951482): vascular endothelial growth factor receptor 3 [K05097; EC 2.7.10.1]
* tgfb5 (117951661): transforming growth factor beta-2 proprotein [K13376]
* vegfba (117951670): vascular endothelial growth factor A [K05448]
* egf (117951707): pro-epidermal growth factor [K04357]
* fgf16 (117951718): fibroblast growth factor 16 [K04358]
* 117951719: fibroblast growth factor 1 [K18496]
* kdrl (117951764): vascular endothelial growth factor receptor kdr-like isoform X1 [K05096; EC 2.7.10.1]
* rps6kal (117951776): ribosomal protein S6 kinase alpha-6 isoform X1 [K04373; EC 2.7.11.1]
* 117951787: fibroblast growth factor [K04358]
* insb (117951814): preproinsulin b [K04526]
* cd40lg (117951831): CD40 ligand [K04389]
* rras2 (117951836): ras-related protein R-Ras2 [K07830]
* dusp1 (117951932): dual specificity protein phosphatase 1 [K21278; EC 3.1.3.16, 3.1.3.48]
* ppp3cb (117952058): serine/threonine-protein phosphatase 2B catalytic subunit beta isoform isoform X1 [K04348; EC 3.1.3.16]
* fgf24 (117952068): fibroblast growth factor 24 isoform X1 [K04358]
* mapk9 (117952085): mitogen-activated protein kinase 9 [K04440; EC 2.7.11.24]
* pdgfc (117952126): platelet-derived growth factor C isoform X1 [K05450]
* 117952169: fibroblast growth factor [K04358]
* fgf20b (117952193): fibroblast growth factor 20b [K04358]
* 117952270: voltage-dependent calcium channel T type alpha-1I [K04856]
* map4k4 (117952359): mitogen-activated protein kinase kinase kinase kinase 4 isoform X1 [K04407; EC 2.7.11.1]
* tab1 (117952378): TGF-beta-activated kinase 1 and MAP3K7-binding protein 1 isoform X1 [K04403]
* 117952382: interleukin 1 receptor type I [K04386]
* pdgfba (117952403): bromodomain-containing protein 4 isoform X1 [K17386]
* atf4a (117952445): cyclic AMP-dependent transcription factor ATF-4 isoform X1 [K04374]
* 117952531: voltage-dependent calcium channel gamma-2 [K04867]
* 117952536: receptor tyrosine-protein kinase erbB-4-like isoform X1 [K05085; EC 2.7.10.1]
* rac2 (117952575): ras-related C3 botulinum toxin substrate 2 [K07860]
* map3k20a (117952606): mitogen-activated protein kinase kinase kinase 20 isoform X1 [K04424; EC 2.7.11.25]
* atf2 (117952621): cyclic AMP-dependent transcription factor ATF-2 isoform X1 [K04450]
* fgf9 (117952708): fibroblast growth factor 4A [K04358]
* cacnb4a (117952805): voltage-dependent L-type calcium channel subunit beta-4a isoform X1 [K04865]
* si:ch73-116o1.2 (117952937): ras-related protein M-Ras [K07831]
* map3k13 (117953234): mitogen-activated protein kinase kinase kinase 13 [K04422; EC 2.7.11.25]
* insra (117953563): insulin receptor a [K04527; EC 2.7.10.1]
* 117953659: transcription factor jun-D-like [K04449]
* 117953717: mitogen-activated protein kinase kinase kinase 20-like [K04424; EC 2.7.11.25]
* 117953876: transcription factor AP-1-like [K04448]
* 117953951: transcriptional regulator Myc-B-like [K04377]
* gadd45aa (117954090): growth arrest and DNA-damage-inducible, alpha, a isoform X1 [K04402]
* gng12a (117954094): guanine nucleotide-binding protein G(I)/G(S)/G(O) subunit gamma-12a [K04347]
* 117954179: protein kinase C beta type isoform X1 [K19662; EC 2.7.11.13]
* cacng3a (117954217): voltage-dependent calcium channel gamma-3 [K04868]
* cacna1eb (117954222): voltage-dependent R-type calcium channel subunit alpha-1E isoform X1 [K04852]
* egfra (117954310): epidermal growth factor receptor [K04361; EC 2.7.10.1]
* prkacbb (117954412): protein kinase, cAMP-dependent, catalytic, beta b isoform X1 [K04345; EC 2.7.11.11]
* map2k2b (117954500): dual specificity mitogen-activated protein kinase kinase 2b [K04369; EC 2.7.12.2]
* 117954732: neurturin [K25414]
* rps6ka4 (117955063): ribosomal protein S6 kinase alpha-4 [K16510; EC 2.7.11.1]
* hspa8 (117955208): heat shock cognate 71 kDa protein [K03283]
* fgfr4 (117955330): fibroblast growth factor receptor 4 [K05095; EC 2.7.10.1]
* hspb1 (117955447): heat shock protein beta-1 [K04455]
* 117955511: C-crk adapter molecule crk [K04438]
* 117955523: serine/threonine-protein phosphatase 2B catalytic subunit alpha isoform-like isoform X1 [K04348; EC 3.1.3.16]
* ppm1nb (117955696): protein phosphatase, Mg2+/Mn2+ dependent, 1Nb (putative) [K04457; EC 3.1.3.16]
* 117955700: serine/threonine-protein kinase TAO1-like [K04429; EC 2.7.11.1]
* 117955760: fibroblast growth factor 1 [K18496]
* 117955971: RAC-beta serine/threonine-protein kinase-like [K04456; EC 2.7.11.1]
* csf1rb (117956051): macrophage colony-stimulating factor 1 receptor 2 [K05090; EC 2.7.10.1]
* 117956257: stathmin 1 [K04381]
* nfatc1 (117956558): nuclear factor of activated T-cells, cytoplasmic 1 isoform X1 [K04446]
* stk3 (117956560): serine/threonine-protein kinase 3 [K04412]
* angpt2b (117956786): angiopoietin-2b [K05466]
* angpt1 (117956808): angiopoietin-1 isoform X1 [K05465]
* daxx (117956851): death domain-associated protein 6 [K02308]
* 117956907: TGF-beta receptor type-2-like isoform X1 [K04388; EC 2.7.11.30]
* efna1a (117956932): ephrin-A1a isoform X1 [K05462]
* 117957009: cell division control protein 42 [K04393]
* efna3a (117957019): ephrin-A3 isoform X1 [K05462]
* cacng7a (117957050): calcium channel, voltage-dependent, gamma subunit 7a [K04872]
* 117957065: voltage-dependent calcium channel gamma-8 [K04873]
* map2k7 (117957114): dual specificity mitogen-activated protein kinase kinase 7 isoform X1 [K04431; EC 2.7.12.2]
* 117957127: voltage-dependent calcium channel gamma-6 [K04871]
* 117957260: tumor necrosis factor superfamily, member 2 [K03156]
* 117957402: protein kinase C beta type-like isoform X1 [K19662; EC 2.7.11.13]
* cacng3b (117957403): voltage-dependent calcium channel gamma-3 subunit [K04868]
* 117957409: guanine nucleotide-binding protein G(I)/G(S)/G(O) subunit gamma-12 [K04347]
* mapk3 (117957522): mitogen-activated protein kinase 3 [K04371; EC 2.7.11.24]
* cacng2a (117957593): calcium channel, voltage-dependent, gamma subunit 2a [K04867]
* pdgfab (117957643): platelet-derived growth factor alpha polypeptide b isoform X1 [K04359]
* cacna1ia (117957686): voltage-dependent T-type calcium channel subunit alpha-1I isoform X1 [K04856]
* 117957718: dual specificity protein phosphatase 3-like [K17614; EC 3.1.3.16, 3.1.3.48]
* gna12a (117957719): guanine nucleotide-binding protein subunit alpha-12a isoform X1 [K04346]
* 117957742: cytosolic phospholipase A2 gamma-like isoform X1 [K16342; EC 3.1.1.4]
* grb2b (117957842): growth factor receptor-bound protein 2b [K04364]
* si:ch73-374l24.1 (117957906): protein kinase C alpha type isoform X1 [K02677; EC 2.7.11.13]
* ngfra (117957931): tumor necrosis factor receptor superfamily member 16 [K02583]
* mapk8ip3 (117957957): C-Jun-amino-terminal kinase-interacting protein 3 isoform X1 [K04436]
* 117958074: LOW QUALITY PROTEIN: heat shock 70 kDa protein 1-like [K03283]
* 117958075: serine/threonine-protein kinase TAO2-like [K04429; EC 2.7.11.1]
* map3k3 (117958168): mitogen-activated protein kinase kinase kinase 3 [K04421; EC 2.7.11.25]
* 117958251: heat shock 70 kDa protein 1 [K03283]
* cacng5b (117958345): voltage-dependent calcium channel gamma-5 subunit [K04870]
* 117958358: dual specificity mitogen-activated protein kinase kinase 6-like [K04433; EC 2.7.12.2]
* cacnb1 (117958423): voltage-dependent L-type calcium channel subunit beta-1 isoform X1 [K04862]
* map3k14a (117958471): mitogen-activated protein kinase kinase kinase 14 [K04466; EC 2.7.11.25]
* si:ch211-195b15.8 (117958476): dual specificity protein phosphatase 8 isoform X1 [K04459; EC 3.1.3.16, 3.1.3.48]
* rras (117958478): ras-related protein R-Ras [K07830]
* zgc:55558 (117958506): GTPase HRas [K07827]
* 117958546: voltage-dependent calcium channel T type alpha-1H [K04855]
* 117958598: voltage-dependent calcium channel gamma-4 [K04869]
* cacna1aa (117958666): voltage-dependent P/Q-type calcium channel subunit alpha-1A isoform X1 [K04344]
* cacng1b (117958674): voltage-dependent calcium channel gamma-1 subunit [K04866]
* prkacaa (117958732): protein kinase, cAMP-dependent, catalytic, alpha, genome duplicate a isoform X1 [K04345; EC 2.7.11.11]
* 117958741: Ras-related C3 botulinum toxin substrate 1 [K04392]
* map2k4a (117958775): dual specificity mitogen-activated protein kinase kinase 4a isoform X1 [K04430; EC 2.7.12.2]
* cacna1bb (117958822): voltage-dependent N-type calcium channel subunit alpha-1B isoform X1 [K04849]
* traf2b (117958915): TNF receptor-associated factor 2 [K03173; EC 2.3.2.27]
* dusp4 (117959085): dual specificity protein phosphatase 4 [K04459; EC 3.1.3.16, 3.1.3.48]
* rasgrf2a (117959126): ras-specific guanine nucleotide-releasing factor 2 isoform X1 [K12326]
* prkacab (117959235): cAMP-dependent protein kinase catalytic subunit alpha [K04345; EC 2.7.11.11]
* 117959283: ephrin-A [K05462]
* crkl (117959323): crk-like protein isoform X1 [K04438]
* taok3b (117959331): serine/threonine-protein kinase TAO3 isoform X1 [K04429; EC 2.7.11.1]
* 117959332: heat shock protein beta-1-like [K04455]
* 117959390: TNF receptor-associated factor 2-like [K03173; EC 2.3.2.27]
* june (117959572): junE proto-oncogene, AP-1 transcription factor subunit [K04448]
* ntrk2b (117959577): neurotrophic tyrosine kinase, receptor, type 2b [K04360; EC 2.7.10.1]
* fgf10a (117959590): fibroblast growth factor 10a [K04358]
* gdnfa (117959596): glial cell line-derived neurotrophic factor [K05452]
* mapk10 (117959822): mitogen-activated protein kinase 10 isoform X1 [K04440; EC 2.7.11.24]
* akt3a (117959968): RAC-gamma serine/threonine-protein kinase isoform X1 [K04456; EC 2.7.11.1]
* map3k21 (117960044): mitogen-activated protein kinase kinase kinase 21 isoform X1 [K17534; EC 2.7.11.25]
* ret (117960079): proto-oncogene tyrosine-protein kinase receptor Ret isoform X1 [K05126; EC 2.7.10.1]
* ppp3r1a (117960087): calcineurin subunit B type 1 [K06268]
* dusp5 (117960101): dual specificity protein phosphatase 5 [K04459; EC 3.1.3.16, 3.1.3.48]
* fgfr2 (117960195): fibroblast growth factor receptor 2 isoform X1 [K05093; EC 2.7.10.1]
* 117960217: inhibitor of nuclear factor kappa-B kinase subunit alpha-like isoform X1 [K04467; EC 2.7.11.10]
* angpt2a (117960225): angiopoietin-2a [K05466]
* srfb (117960286): serum response factor b isoform X1 [K04378]
* 117960374: tumor necrosis factor receptor superfamily member 6 [K04390]
* map3k4 (117960393): mitogen-activated protein kinase kinase kinase 4 isoform X1 [K04428; EC 2.7.11.25]
* 117960522: voltage-dependent calcium channel gamma-4 [K04869]
* 117960528: mitogen-activated protein kinase kinase kinase kinase 3-like [K04406; EC 2.7.11.1]
* 117960532: voltage-dependent calcium channel gamma-1 [K04866]
* rasgrp3 (117960582): ras guanyl-releasing protein 3 [K12362]
* casp3a (117960699): caspase-3a [K02187; EC 3.4.22.56]
* 117960725: cytosolic phospholipase A2 zeta-like isoform X1 [K16342; EC 3.1.1.4]
* fgf8a (117960792): fibroblast growth factor 8 isoform X1 [K04358]
* ppm1ba (117960809): protein phosphatase 1B isoform X1 [K04461; EC 3.1.3.16]
* vegfc (117960845): vascular endothelial growth factor C [K05449]
* mapk8a (117960867): mitogen-activated protein kinase 8 isoform X1 [K04440; EC 2.7.11.24]
* 117961110: proto-oncogene c-Fos-like [K04379]
* 117961111: proto-oncogene c-Fos-like [K04379]
* vegfab (117961167): vascular endothelial growth factor Ab isoform X1 [K05448]
* 117961247: platelet-derived growth factor subunit A [K04359]
* pgfa (117961361): vascular endothelial growth factor A isoform X1 [K16859]
* map3k7 (117961374): mitogen-activated protein kinase kinase kinase 7 isoform X1 [K04427; EC 2.7.11.25]
* 117961404: transforming growth factor beta-3 [K13377]
* max (117961465): protein max isoform X1 [K04453]
* cacna1ab (117961643): calcium channel, voltage-dependent, P/Q type, alpha 1A subunit, b isoform X1 [K04344]
* map3k5 (117961775): mitogen-activated protein kinase kinase kinase 5 isoform X1 [K04426; EC 2.7.11.25]
* dusp10 (117961908): dual specificity protein phosphatase 10 isoform X1 [K20216; EC 3.1.3.16, 3.1.3.48]
* tab2 (117961933): TGF-beta-activated kinase 1 and MAP3K7-binding protein 2 isoform X1 [K04404]
* 117962077: serine/threonine-protein phosphatase 2B catalytic subunit alpha isoform isoform X1 [K04348; EC 3.1.3.16]
* tp53 (117962210): cellular tumor antigen p53 [K04451]

## Compounds on the reference map, across all species
Calcium cation; Diacylglycerol; Lipopolysaccharide; 3',5'-Cyclic AMP; D-myo-Inositol 1,4,5-trisphosphate

## Diseases
* Short-rib thoracic dysplasia (H02157)

## Related pathways
* Phosphatidylinositol signaling system; Cell cycle; p53 signaling pathway; Apoptosis; Wnt signaling pathway
